Organism: Oryzomonas rubra. Proteins placed by automatic annotation (unreviewed entries).

Sub-pathway: 7,8-diaminononanoate from 8-amino-7-oxononanoate (SAM route)
Step 1 of 1: adenosylmethionine--8-amino-7-oxononanoate transaminase (EC 2.6.1.62). Genes: bioA (ET418_04400, A0A5A9XMG0)
  (8S)-8-amino-7-oxononanoate + S-adenosyl-L-methionine = S-adenosyl-4-methylsulfanyl-2-oxobutanoate + (7R,8S)-7,8-diammoniononanoate [RHEA:16861]

Sub-pathway: biotin from 7,8-diaminononanoate
Step 1 of 2: dethiobiotin synthase (EC 6.3.3.3). Genes: bioD (ET418_05285, A0A5A9XNR2)
  (7R,8S)-7,8-diammoniononanoate + CO2 + ATP = (4R,5S)-dethiobiotin + ADP + phosphate + 3 H(+) [RHEA:15805]
  (7R,8S)-8-amino-7-(carboxyamino)nonanoate + ATP = (4R,5S)-dethiobiotin + ADP + phosphate + H(+) [RHEA:63684]
Step 2 of 2: biotin synthase (EC 2.8.1.6). Genes: bioB (ET418_05290, A0A5A9XJ72)
  (4R,5S)-dethiobiotin + (sulfur carrier)-SH + 2 reduced [2Fe-2S]-[ferredoxin] + 2 S-adenosyl-L-methionine = (sulfur carrier)-H + biotin + 2 5'-deoxyadenosine + 2 L-methionine + 2 oxidized [2Fe-2S]-[ferredoxin] [RHEA:22060]

Not placed at a step:
Member: malonyl-[acyl-carrier protein] O-methyltransferase (EC 2.1.1.197). Genes: bioC (ET418_01845, A0A5A9XRW7)
  malonyl-[ACP] + S-adenosyl-L-methionine = malonyl-[ACP] methyl ester + S-adenosyl-L-homocysteine [RHEA:17105]
Member: 8-amino-7-oxononanoate synthase (EC 2.3.1.47). Genes: bioF (ET418_01855, A0A5A9XQ72)
  6-carboxyhexanoyl-[ACP] + L-alanine + H(+) = (8S)-8-amino-7-oxononanoate + holo-[ACP] + CO2 [RHEA:42288]

Pathway: biotin biosynthesis (cofactor biosynthesis) in Oryzomonas rubra.
